A KEGG organism pathway
Organism: Xiashengella succiniciproducens (Prokaryotes > Bacteria > Bacteroidota > Xiashengella)
Projected from a reference pathway through KEGG orthologs, so not all of it need apply to this organism.

Reaction sequence 1 (genes listed for only part of it):
Step 1: Propanoyl-CoA => (S)-Methylmalonyl-CoA. Reaction R01859. No gene is listed for this step.
Step 2: (S)-Methylmalonyl-CoA <=> (R)-Methylmalonyl-CoA. (R)-Methylmalonyl-CoA <=> (S)-Methylmalonyl-CoA (R02765, EC 5.1.99.1). Catalysed by methylmalonyl-CoA/ethylmalonyl-CoA epimerase: mce (M9189_05775).
Step 3: (R)-Methylmalonyl-CoA <=> Succinyl-CoA (R00833, EC 5.4.99.2). Catalysed by methylmalonyl-CoA mutase: mutA (M9189_01550), scpA (M9189_01555).

Further reactions:
Propanoyl-CoA <=> Propenoyl-CoA. Electron-transferring flavoprotein + Propanoyl-CoA <=> Reduced electron-transferring flavoprotein + Propenoyl-CoA (R04432, EC 1.3.8.1). Catalysed by butyryl-CoA dehydrogenase: M9189_05180.
Propanoyl phosphate <=> Propanoyl-CoA. Propanoyl-CoA + Orthophosphate <=> Propanoyl phosphate + CoA (R00921, EC 2.3.1.8). Catalysed by phosphate acetyltransferase: pta (M9189_04920).
2-Oxobutanoate <=> Propanoyl-CoA. 2-Oxobutanoate + CoA <=> Propanoyl-CoA + Formate (R06987, EC 2.3.1.54). Catalysed by formate C-acetyltransferase: pflB (M9189_01605).
Thiamin diphosphate + 2-Oxobutanoate => 2-(alpha-Hydroxypropyl)thiamine diphosphate. 2-Oxobutanoate + Thiamin diphosphate <=> 2-(alpha-Hydroxypropyl)thiamine diphosphate + CO2 (R10996, EC 1.2.4.4). Catalysed by 2-oxoisovalerate dehydrogenase E1 component: M9189_07200.
2-(alpha-Hydroxypropyl)thiamine diphosphate + Enzyme N6-(lipoyl)lysine <=> Enzyme N6-(S-propyldihydrolipoyl)lysine + Thiamin diphosphate (R10997, EC 1.2.4.4). Catalysed by 2-oxoisovalerate dehydrogenase E1 component: M9189_07200.
Enzyme N6-(dihydrolipoyl)lysine => Enzyme N6-(lipoyl)lysine. Enzyme N6-(dihydrolipoyl)lysine + NAD+ <=> Enzyme N6-(lipoyl)lysine + NADH + H+ (R07618, EC 1.8.1.4). Catalysed by dihydrolipoyl dehydrogenase: M9189_03425, lpdA (M9189_09180).
Propanoate <=> Propanoyl phosphate. ATP + Propanoate <=> ADP + Propanoyl phosphate (R01353, EC 2.7.2.1). Catalysed by acetate kinase: M9189_04930.
Acetyl-CoA => Malonyl-CoA. ATP + Acetyl-CoA + HCO3- <=> ADP + Orthophosphate + Malonyl-CoA (R00742, EC 6.4.1.2). Catalysed by acetyl-CoA carboxylase, biotin carboxylase subunit: accC (M9189_07455).
Succinate <=> Succinyl-CoA. ATP + Succinate + CoA <=> ADP + Orthophosphate + Succinyl-CoA (R00405, EC 6.2.1.5). Catalysed by succinyl-CoA synthetase alpha subunit: sucD (M9189_04865); succinyl-CoA synthetase beta subunit: sucC (M9189_03880).

Name of this pathway: Propanoate metabolism - Xiashengella succiniciproducens
KEGG pathway alkq00640
Class: Metabolism > Carbohydrate metabolism
